A KEGG organism pathway
Organism: Acinetobacter seifertii (Prokaryotes > Bacteria > other Gammaproteobacteria > Acinetobacter)
Genes are placed on KEGG's reference pathway by orthology. The organism may not use every step.

[Reaction sequence 1 (genes listed for only part of it)]
1. L-Glutamate => 4-Aminobutanoate. Reaction R00261. No gene is listed for this step.
2. 4-Aminobutanoate <=> Succinate semialdehyde. 4-Aminobutanoate + 2-Oxoglutarate <=> Succinate semialdehyde + L-Glutamate (R01648, EC 2.6.1.19). Catalysed by 4-aminobutyrate aminotransferase: gabT (I8T81_01165); 4-aminobutyrate aminotransferase / (S)-3-amino-2-methylpropionate transaminase / 5-aminovalerate transaminase: I8T81_12445.
3. Succinate semialdehyde => Succinate. Succinate semialdehyde + NAD+ + H2O <=> Succinate + NADH + H+ (R00713, EC 1.2.1.16). Catalysed by succinate-semialdehyde dehydrogenase / glutarate-semialdehyde dehydrogenase: I8T81_01170, I8T81_14750. Alternatively: Succinate semialdehyde + NADP+ + H2O <=> Succinate + NADPH + H+ (R00714, EC 1.2.1.16, 1.2.1.79). Catalysed by succinate-semialdehyde dehydrogenase / glutarate-semialdehyde dehydrogenase: I8T81_01170, I8T81_14750.

[Reaction sequence 2 (genes listed for only part of it)]
1. Acetyl-CoA <=> Acetoacetyl-CoA. 2 Acetyl-CoA <=> CoA + Acetoacetyl-CoA (R00238, EC 2.3.1.9). Catalysed by acetyl-CoA C-acetyltransferase: I8T81_03240, I8T81_03280, I8T81_07485, I8T81_10055.
2. Acetoacetyl-CoA + Acetyl-CoA => (S)-3-Hydroxy-3-methylglutaryl-CoA. Reaction R01978. No gene is listed for this step.
3. (S)-3-Hydroxy-3-methylglutaryl-CoA => Acetoacetate + Acetyl-CoA. (S)-3-Hydroxy-3-methylglutaryl-CoA <=> Acetyl-CoA + Acetoacetate (R01360, EC 4.1.3.4). Catalysed by hydroxymethylglutaryl-CoA lyase: I8T81_11705.
4. Acetoacetate <=> (R)-3-Hydroxybutanoate. (R)-3-Hydroxybutanoate + NAD+ <=> Acetoacetate + NADH + H+ (R01361, EC 1.1.1.30). Catalysed by 3-hydroxybutyrate dehydrogenase: I8T81_09980.
5. From the product of step 3: Acetoacetate => Acetone. Reaction R01366. No gene is listed for this step.

[Further reactions]
  Acetoacetate <=> Acetoacetyl-CoA. Succinyl-CoA + Acetoacetate <=> Succinate + Acetoacetyl-CoA (R00410, EC 2.8.3.5). Catalysed by 3-oxoacid CoA-transferase subunit A: I8T81_10040; 3-oxoacid CoA-transferase subunit B: I8T81_10045.
  Succinate <=> Fumarate. Quinone + Succinate <=> Hydroquinone + Fumarate (R02164, EC 1.3.5.1). Catalysed by succinate dehydrogenase flavoprotein subunit: I8T81_04020; succinate dehydrogenase iron-sulfur subunit: I8T81_04025; succinate dehydrogenase cytochrome b subunit: sdhC (I8T81_04010); succinate dehydrogenase membrane anchor subunit: sdhD (I8T81_04015).
  (R)-Malate <=> Pyruvate. (R)-Malate + NAD+ <=> Pyruvate + CO2 + NADH + H+ (R00215, EC 1.1.1.83). Catalysed by tartrate dehydrogenase/decarboxylase / D-malate dehydrogenase: I8T81_14770.
  Pyruvate => (S)-2-Acetolactate. (S)-2-Acetolactate + CO2 <=> 2 Pyruvate (R00226, EC 2.2.1.6). Catalysed by acetolactate synthase I/II/III large subunit: I8T81_14210, I8T81_16115; acetolactate synthase I/III small subunit: ilvN (I8T81_16110).
  (R)-Acetoin <=> (R,R)-Butane-2,3-diol. (R,R)-Butane-2,3-diol + NAD+ <=> (R)-Acetoin + NADH + H+ (R02946, EC 1.1.1.4). Catalysed by (R,R)-butanediol dehydrogenase / meso-butanediol dehydrogenase / diacetyl reductase: I8T81_10140; meso-butanediol dehydrogenase / (S,S)-butanediol dehydrogenase / diacetyl reductase: I8T81_10145.
  Diacetyl => (R)-Acetoin. (R)-Acetoin + NAD+ <=> Diacetyl + NADH + H+ (R02855, EC 1.1.1.303). Catalysed by (R,R)-butanediol dehydrogenase / meso-butanediol dehydrogenase / diacetyl reductase: I8T81_10140; meso-butanediol dehydrogenase / (S,S)-butanediol dehydrogenase / diacetyl reductase: I8T81_10145.
  Diacetyl => (S)-Acetoin. Diacetyl + NADH + H+ <=> (S)-Acetoin + NAD+ (R09078, EC 1.1.1.304). Catalysed by meso-butanediol dehydrogenase / (S,S)-butanediol dehydrogenase / diacetyl reductase: I8T81_10145.
  (S)-Acetoin <=> (S,S)-Butane-2,3-diol. (S,S)-Butane-2,3-diol + NAD+ <=> (S)-Acetoin + NADH + H+ (R03707, EC 1.1.1.76). Catalysed by meso-butanediol dehydrogenase / (S,S)-butanediol dehydrogenase / diacetyl reductase: I8T81_10145.
  Butanal => Butanoyl-CoA. Butanal + CoA + NAD+ <=> Butanoyl-CoA + NADH + H+ (R01172, EC 1.2.1.10). Catalysed by acetaldehyde dehydrogenase: I8T81_09225.
  Butanoyl-CoA => Crotonoyl-CoA. Butanoyl-CoA + FAD <=> FADH2 + Crotonoyl-CoA (R01175, EC 1.3.8.1). Catalysed by butyryl-CoA dehydrogenase: I8T81_18170.
  Crotonoyl-CoA <=> (S)-3-Hydroxybutanoyl-CoA. (S)-3-Hydroxybutanoyl-CoA <=> Crotonoyl-CoA + H2O (R03026, EC 4.2.1.17). Catalysed by enoyl-CoA hydratase: I8T81_11765, I8T81_12050, I8T81_18165; 3-hydroxyacyl-CoA dehydrogenase / enoyl-CoA hydratase / 3-hydroxybutyryl-CoA epimerase: I8T81_03235; 3-hydroxyacyl-CoA dehydrogenase / enoyl-CoA hydratase / 3-hydroxybutyryl-CoA epimerase / enoyl-CoA isomerase: fadB (I8T81_17215).
  (S)-3-Hydroxybutanoyl-CoA <=> Acetoacetyl-CoA. (S)-3-Hydroxybutanoyl-CoA + NAD+ <=> Acetoacetyl-CoA + NADH + H+ (R01975, EC 1.1.1.35). Catalysed by 3-hydroxyacyl-CoA dehydrogenase / enoyl-CoA hydratase / 3-hydroxybutyryl-CoA epimerase: I8T81_03235; 3-hydroxyacyl-CoA dehydrogenase / enoyl-CoA hydratase / 3-hydroxybutyryl-CoA epimerase / enoyl-CoA isomerase: fadB.
  (S)-3-Hydroxybutanoyl-CoA <=> Acetoacetyl-CoA. (S)-3-Hydroxybutanoyl-CoA + NADP+ <=> Acetoacetyl-CoA + NADPH + H+ (R01976, EC 1.1.1.157). Catalysed by 3-hydroxybutyryl-CoA dehydrogenase: I8T81_11775, I8T81_12040.
  (S)-3-Hydroxybutanoyl-CoA <=> (R)-3-Hydroxybutanoyl-CoA (R03276, EC 5.1.2.3). Catalysed by 3-hydroxyacyl-CoA dehydrogenase / enoyl-CoA hydratase / 3-hydroxybutyryl-CoA epimerase: I8T81_03235; 3-hydroxyacyl-CoA dehydrogenase / enoyl-CoA hydratase / 3-hydroxybutyryl-CoA epimerase / enoyl-CoA isomerase: fadB.
  (R)-3-Hydroxybutanoyl-CoA <=> Poly-beta-hydroxybutyrate. n (R)-3-Hydroxybutanoyl-CoA <=> Poly-beta-hydroxybutyrate + n CoA (R04254, EC 2.3.1.304). Catalysed by poly[(R)-3-hydroxyalkanoate] polymerase subunit PhaC: I8T81_06460.
  Succinyl-CoA <=> Succinate. Succinyl-CoA + Acetate <=> Acetyl-CoA + Succinate (R10343, EC 2.8.3.18). Catalysed by succinyl-CoA:acetate CoA-transferase: I8T81_01460.
  meso-2,3-Butanediol <=> (S)-Acetoin. meso-2,3-Butanediol + NAD+ <=> (S)-Acetoin + NADH + H+ (R10504, EC 1.1.1.-). Catalysed by (R,R)-butanediol dehydrogenase / meso-butanediol dehydrogenase / diacetyl reductase: I8T81_10140.
  meso-2,3-Butanediol <=> (R)-Acetoin. meso-2,3-Butanediol + NAD+ <=> (R)-Acetoin + NADH + H+ (R10505, EC 1.1.1.-). Catalysed by meso-butanediol dehydrogenase / (S,S)-butanediol dehydrogenase / diacetyl reductase: I8T81_10145.

This pathway is Butanoate metabolism - Acinetobacter seifertii.
KEGG pathway asei00650
Class: Metabolism > Carbohydrate metabolism
